Organism: Pseudomonas kairouanensis. Proteins placed by automatic annotation (unreviewed entries).

Sub-pathway: 2-oxobutanoate from L-threonine
Step 1 of 1: threonine ammonia-lyase (EC 4.3.1.19). Genes: ilvA (DYL59_27205, A0A4Z0AFE2), ilvA (DYL59_05195, A0A4Z0AY09)
  L-threonine = 2-oxobutanoate + NH4(+) [RHEA:22108]

Sub-pathway: L-isoleucine from 2-oxobutanoate
Step 1 of 4: acetolactate synthase (EC 2.2.1.6). Genes: DYL59_19320 (A0A4Z0ALQ1), DYL59_19325 (A0A4Z0ALR4)
  2 pyruvate + H(+) = (2S)-2-acetolactate + CO2 [RHEA:25249]
Step 2 of 4: ketol-acid reductoisomerase (NADP(+)) (EC 1.1.1.86); ketol-acid reductoisomerase [NAD(P)(+)] (EC 1.1.1.383). Genes: ilvC (DYL59_19330, A0A4Z0AM62)
  (2R)-2,3-dihydroxy-3-methylbutanoate + NADP(+) = (2S)-2-acetolactate + NADPH + H(+) [RHEA:22068]
  (2R,3R)-2,3-dihydroxy-3-methylpentanoate + NADP(+) = (S)-2-ethyl-2-hydroxy-3-oxobutanoate + NADPH + H(+) [RHEA:13493]
Step 3 of 4: dihydroxy-acid dehydratase (EC 4.2.1.9). Genes: ilvD (DYL59_30610, A0A4Z0ABQ3)
  (2R)-2,3-dihydroxy-3-methylbutanoate = 3-methyl-2-oxobutanoate + H2O [RHEA:24809]
  (2R,3R)-2,3-dihydroxy-3-methylpentanoate = (S)-3-methyl-2-oxopentanoate + H2O [RHEA:27694]
Step 4 of 4: branched-chain-amino-acid transaminase (EC 2.6.1.42). Genes: DYL59_29755 (A0A4Z0ADF8)
  L-isoleucine + 2-oxoglutarate = (S)-3-methyl-2-oxopentanoate + L-glutamate [RHEA:24801]
  L-valine + 2-oxoglutarate = 3-methyl-2-oxobutanoate + L-glutamate [RHEA:24813]
  L-leucine + 2-oxoglutarate = 4-methyl-2-oxopentanoate + L-glutamate [RHEA:18321]

Pathway: L-isoleucine biosynthesis (amino-acid biosynthesis) in Pseudomonas kairouanensis.
